Pathway: Other glycan degradation - Coffea arabica (coffee)
KEGG pathway carb00511
Organism: Coffea arabica (coffee) (Eukaryotes > Plants > Eudicots > Madder family)
Genes are placed on KEGG's reference pathway by orthology. The organism may not use every step.
Only part of this genome's gene assignments is listed here.
Class: Metabolism > Glycan biosynthesis and metabolism

Genes
- 113732534: uncharacterized protein [K01190; EC 3.2.1.23]
- 140010457: alpha-mannosidase-like [K01191; EC 3.2.1.24]
- 113730311: cytosolic endo-beta-N-acetylglucosaminidase 1-like isoform X1 [K01227; EC 3.2.1.96]
- 113725526: beta-hexosaminidase 1-like [K12373; EC 3.2.1.52]
